DUMP biosynthesis in Talaromyces stipitatus ATCC 10500

Class: Pyrimidine metabolism. Proteins placed by automatic annotation (unreviewed entries).

Sub-pathway: dUMP from dCTP (dUTP route)
Step 2 of 2: dUTP diphosphatase (EC 3.6.1.23). Genes: TSTA_021820 (B8MHE6)
  dUTP + H2O = dUMP + diphosphate + H(+) [RHEA:10248]
